3-deoxy-D-manno-octulosonate biosynthesis in Candidatus Ruthia endofausta

Class: Carbohydrate biosynthesis. Proteins placed by automatic annotation (unreviewed entries).

Sub-pathway: 3-deoxy-D-manno-octulosonate from D-ribulose 5-phosphate
Step 2 of 3: 3-deoxy-8-phosphooctulonate synthase (EC 2.5.1.55). Genes: kdsA (HUE58_04130, A0A6N0HPR6)
  D-arabinose 5-phosphate + phosphoenolpyruvate + H2O = 3-deoxy-alpha-D-manno-2-octulosonate-8-phosphate + phosphate [RHEA:14053]
